Organism: Tetragenococcus halophilus NBRC 12172, genome GCF_000283615.1 (Bacilli); 3 of 14 orthologous groups of one pathway present.

- GlnS, Glutamyl-tRNA synthetase (COG0008; EC 6.1.1.17): TEH_RS00125 (WP_014123421.1, 485 aa)
- HemN, Coproporphyrinogen III oxidase, SAM-dependent (COG0635; EC 1.3.98.3): TEH_RS06290 (WP_014124677.1, 383 aa)
- FldA, Protoporphyrinogen IX dehydrogenase (menaquionone) (COG0716; EC 1.3.5.3): TEH_RS01845 (WP_014123780.1, 149 aa), TEH_RS03070 (WP_014124033.1, 147 aa), TEH_RS03725 (WP_014124163.1, 150 aa), TEH_RS05400 (WP_231834368.1, 158 aa)
Not found in this genome: HemA (COG0373), HemL (COG0001), HemB (COG0113), HemC (COG0181), HemD (COG1587), HemE (COG0407), HemF (COG0408), HemY (COG1232), HemJ (COG1981), HemH (COG0276), CysG2 (COG1648)

Pathway or system: Heme biosynthesis.
